Pathway: Alanine, aspartate and glutamate metabolism - Saccharolobus caldissimus
KEGG pathway scas00250
Organism: Saccharolobus caldissimus (Prokaryotes > Archaea > Thermoproteota > Saccharolobus)
The steps and any description are KEGG's general ones. This genome's genes are matched to them by orthology.
Only part of this genome's gene assignments is listed here.
Class: Metabolism > Amino acid metabolism

## Reactions
- 4-Aminobutanoate <=> Succinate semialdehyde. 4-Aminobutanoate + 2-Oxoglutarate <=> Succinate semialdehyde + L-Glutamate (R01648, EC 2.6.1.19). Catalysed by 4-aminobutyrate aminotransferase: SACC_31500.
- L-Glutamate <=> Ammonia + 2-Oxoglutarate. L-Glutamate + NAD+ + H2O <=> 2-Oxoglutarate + Ammonia + NADH + H+ (R00243, EC 1.4.1.3). Catalysed by glutamate dehydrogenase (NAD(P)+): SACC_11430.
- L-Glutamate <=> Ammonia + 2-Oxoglutarate. L-Glutamate + NADP+ + H2O <=> 2-Oxoglutarate + Ammonia + NADPH + H+ (R00248, EC 1.4.1.3). Catalysed by glutamate dehydrogenase (NAD(P)+): SACC_11430.
- L-Glutamate => L-Glutamine. ATP + L-Glutamate + Ammonia <=> ADP + Orthophosphate + L-Glutamine (R00253, EC 6.3.1.2). Catalysed by glutamine synthetase: SACC_02770, SACC_18540, SACC_22210.
- L-Glutamine => Ammonia + L-Glutamate. L-Glutamine + H2O <=> L-Glutamate + Ammonia (R00256, EC 3.5.1.2, 6.3.5.5). Catalysed by carbamoyl-phosphate synthase large subunit: SACC_03380; carbamoyl-phosphate synthase small subunit: SACC_03390; phosphoribosylformylglycinamidine synthase subunit PurQ / glutaminase: SACC_03490.
- L-Glutamine => Carbamoyl phosphate. 2 ATP + L-Glutamine + HCO3- + H2O <=> 2 ADP + Orthophosphate + L-Glutamate + Carbamoyl phosphate (R00575, EC 6.3.5.5). Catalysed by carbamoyl-phosphate synthase large subunit: SACC_03380; carbamoyl-phosphate synthase small subunit: SACC_03390.
- 2-Oxoglutaramate => 2-Oxoglutarate. 2-Oxoglutaramate + H2O <=> 2-Oxoglutarate + Ammonia (R00269, EC 3.5.1.3). Catalysed by omega-amidase: SACC_32170.
- L-Glutamine => D-Glucosamine 6-phosphate. L-Glutamine + D-Fructose 6-phosphate <=> L-Glutamate + D-Glucosamine 6-phosphate (R00768, EC 2.6.1.16). Catalysed by glutamine---fructose-6-phosphate transaminase (isomerizing): SACC_02910, SACC_23400.
- L-Glutamine => 5-Phosphoribosylamine. 5-Phosphoribosylamine + Diphosphate + L-Glutamate <=> L-Glutamine + 5-Phospho-alpha-D-ribose 1-diphosphate + H2O (R01072, EC 2.4.2.14). Catalysed by amidophosphoribosyltransferase: SACC_03460, SACC_03470.
- 2-Oxosuccinamate => Oxaloacetate. 2-Oxosuccinamate + H2O <=> Oxaloacetate + Ammonia (R00348, EC 3.5.1.3). Catalysed by omega-amidase: SACC_32170.
- L-Aspartate <=> Oxaloacetate. L-Aspartate + 2-Oxoglutarate <=> Oxaloacetate + L-Glutamate (R00355, EC 2.6.1.1). Catalysed by aspartate aminotransferase: SACC_07860.
- L-Aspartate => Oxaloacetate. L-Aspartate + H2O + Oxygen <=> Oxaloacetate + Ammonia + Hydrogen peroxide (R00357, EC 1.4.3.16). Catalysed by L-aspartate oxidase: SACC_08820.
- L-Asparagine => L-Aspartate. L-Asparagine + H2O <=> L-Aspartate + Ammonia (R00485, EC 3.5.1.1). Catalysed by L-asparaginase / beta-aspartyl-peptidase: SACC_19400.
- L-Aspartate => N6-(1,2-Dicarboxyethyl)-AMP. GTP + IMP + L-Aspartate <=> GDP + Orthophosphate + N6-(1,2-Dicarboxyethyl)-AMP (R01135, EC 6.3.4.4). Catalysed by adenylosuccinate synthase: SACC_01550.
- N6-(1,2-Dicarboxyethyl)-AMP => Fumarate. N6-(1,2-Dicarboxyethyl)-AMP <=> Fumarate + AMP (R01083, EC 4.3.2.2). Catalysed by adenylosuccinate lyase: SACC_01520.
- L-Aspartate => N-Carbamoyl-L-aspartate. Carbamoyl phosphate + L-Aspartate <=> Orthophosphate + N-Carbamoyl-L-aspartate (R01397, EC 2.1.3.2). Catalysed by aspartate carbamoyltransferase catalytic subunit: SACC_03630; aspartate carbamoyltransferase regulatory subunit: SACC_03640.
- L-Aspartate => N-(L-Arginino)succinate. ATP + L-Citrulline + L-Aspartate <=> AMP + Diphosphate + N-(L-Arginino)succinate (R01954, EC 6.3.4.5). Catalysed by argininosuccinate synthase: SACC_03410.
- N-(L-Arginino)succinate => Fumarate. N-(L-Arginino)succinate <=> Fumarate + L-Arginine (R01086, EC 4.3.2.1). Catalysed by argininosuccinate lyase: SACC_03400.
